Thiamine biosynthesis in Polymorphobacter megasporae PAMC 29362

Genome GCF_018982885.2 (Alphaproteobacteria); 6 of 11 orthologous groups present.

- ThiC, 4-amino-2-methyl-5-hydroxymethylpyrimidine (HMP) synthase ThiC (COG0422; EC 4.1.99.17): KTC28_RS14750 (WP_216707896.1, 621 aa)
- ThiD, Hydroxymethylpyrimidine/phosphomethylpyrimidine kinase (COG0351; EC 2.7.1.49;EC 2.7.4.7): KTC28_RS06180 (WP_216709450.1, 262 aa)
- ThiS, Sulfur carrier protein ThiS (COG2104): KTC28_RS17285 (WP_216709247.1, 328 aa)
- ThiE, Thiamine monophosphate synthase (COG0352; EC 2.5.1.3): KTC28_RS12595 (WP_216707514.1, 234 aa)
- ThiG, Thiazole synthase ThiGH, ThiG subunit (COG2022; EC 2.8.1.10): KTC28_RS17285 (WP_216709247.1, 328 aa)
- ThiL, Thiamine monophosphate kinase (COG0611; EC 2.7.4.16): KTC28_RS16365 (WP_216709898.1, 306 aa)
Not found in this genome: ThiI (COG0301), ThiH (COG1060), ThiM (COG2145), ThiN (COG1564), ThiR (COG1992)
